Organism: Brachypodium distachyon
Source: MapMan bin assignment (PLAZA 5.0)

Genes assigned to this bin (3):
- LOC100825301 (transcription factor HY5)
- LOC100836913 (transcription factor HY5)
- LOC100839215 (transcription factor HY5)

MapMan bin: External stimuli response > light > UV-B light > transcriptional regulator (HY5)
Identifier: 26.1.3.2
Parent bin: External stimuli response > light > UV-B light
